S-adenosyl-L-methionine biosynthesis in Rodentibacter rarus

Class: Amino-acid biosynthesis. Proteins placed by automatic annotation (unreviewed entries).

Sub-pathway: S-adenosyl-L-methionine from L-methionine
Step 1 of 1: methionine adenosyltransferase (EC 2.5.1.6). Genes: metK (BKK50_03770, A0A1V3INU0)
  L-methionine + ATP + H2O = S-adenosyl-L-methionine + phosphate + diphosphate [RHEA:21080]
